Coenzyme metabolism > iron-sulfur cluster assembly machinery > mitochondrial ISC system > transfer phase > assembly factor (INDL)
Utricularia gibba, MapMan bin assignment (PLAZA 5.0)

Identifier: 7.11.2.2.3
Parent bin: Coenzyme metabolism > iron-sulfur cluster assembly machinery > mitochondrial ISC system > transfer phase

Genes assigned to this bin (1):
- unitig_0.g148
